Organism: Stenotrophomonas terrae. Proteins placed by automatic annotation (unreviewed entries).

Sub-pathway: UDP-alpha-D-glucuronate from UDP-alpha-D-glucose
Step 1 of 1: UDP-glucose 6-dehydrogenase (EC 1.1.1.22). Genes: ABB27_09940 (A0A0R0CDW3)
  UDP-alpha-D-glucose + 2 NAD(+) + H2O = UDP-alpha-D-glucuronate + 2 NADH + 3 H(+) [RHEA:23596]

Pathway: UDP-alpha-D-glucuronate biosynthesis (nucleotide-sugar biosynthesis) in Stenotrophomonas terrae.
